7-cyano-7-deazaguanine biosynthesis in Bacillus methanolicus MGA3

Class: Purine metabolism. Proteins placed by automatic annotation (unreviewed entries).

Member: 6-carboxytetrahydropterin synthase (EC 4.1.2.50). Genes: BMMGA3_09075 (I3E8Y1)
  7,8-dihydroneopterin 3'-triphosphate + H2O = 6-carboxy-5,6,7,8-tetrahydropterin + triphosphate + acetaldehyde + 2 H(+) [RHEA:27966]
Member: 7-carboxy-7-deazaguanine synthase (EC 4.3.99.3). Genes: queE (BMMGA3_09070, A0A068LR60)
  6-carboxy-5,6,7,8-tetrahydropterin + H(+) = 7-carboxy-7-carbaguanine + NH4(+) [RHEA:27974]
Member: 7-cyano-7-deazaguanine synthase (EC 6.3.4.20). Genes: queC (BMMGA3_09080, I3E8Y2)
  7-carboxy-7-carbaguanine + NH4(+) + 2 ATP = 7-cyano-7-carbaguanine + 2 AMP + 2 diphosphate + 2 H(+) [RHEA:27982]
